Organism: Papaver somniferum

Inferred computationally, by protein orthology, from the curated rice pathway; names of forms and residue numbers follow that pathway's proteins.

Steps:

Step 1. sulfate+ATP->diphosphate+adenosine 5'-phosphosulfate
Inputs: ATP + SO4(2-)
Outputs: APS + diphosphate
Compartment: plastid stroma
Catalysed by: sulfate adenylyltransferase, sulfate adenylyltransferase (ATP) activity (EC 2.7.7.4)
Where:
  SO4(2-) = sulfate
  APS = 5'-adenylyl sulfate(2-)
  sulfate adenylyltransferase = any of LOC113347179, Homologues of sulfate adenylyltransferase (LOC_OS04G02050.1)
  Homologues of sulfate adenylyltransferase (LOC_OS04G02050.1) = any of LOC113288840, LOC113290015

Members (3): LOC113288840, LOC113290015, LOC113347179

Pathway: Sulfate activation for sulfonation
Plant Reactome R-PSO-1119529; GO: 3'-phosphoadenosine 5'-phosphosulfate biosynthetic process (GO:0050428)

Parent pathway: Inorganic nutrients metabolism